L-cysteine biosynthesis in Companilactobacillus versmoldensis DSM 14857 = KCTC 3814

Class: Amino-acid biosynthesis. Proteins placed by automatic annotation (unreviewed entries).

Sub-pathway: L-cysteine from L-serine
Step 1 of 2: serine O-acetyltransferase (EC 2.3.1.30). Genes: FC27_GL000449 (A0A0R1SC43)
  L-serine + acetyl-CoA = O-acetyl-L-serine + CoA [RHEA:24560]
Step 2 of 2: cysteine synthase (EC 2.5.1.47). Genes: FC27_GL000448 (A0A0R1SAU7)
  O-acetyl-L-serine + hydrogen sulfide = L-cysteine + acetate [RHEA:14829]
